EMBL GEMs Kibdelosporangium phytohabitans KLBMP1111: Transport
Organism: Kibdelosporangium phytohabitans KLBMP1111
92 reactions and 93 genes.
The model file names no subsystems; reactions are grouped by the subsystem or pathway that their identifiers have in BiGG, VMH, KEGG or MetaCyc, so a group may be only a fragment of its pathway.

- H+ [extracellular space] + 2 Hydroxymethyl phenol [extracellular space] <-> H+ [cytosol] + 2 Hydroxymethyl phenol [cytosol]. 2  hydroxymethyl phenol transport inout via proton symport, no gene assigned.
- H+ [extracellular space] + 2-Phosphoglycolate [extracellular space] <-> 2-Phosphoglycolate [cytosol] + H+ [cytosol]. 2 Phosphoglycolate transport inout via proton symport, no gene assigned.
- 5-Methylthio-D-ribose [extracellular space] + H+ [extracellular space] <-> 5-Methylthio-D-ribose [cytosol] + H+ [cytosol]. 5 Methylthio D ribose transport inout via proton symport, no gene assigned.
- L Arabinitol [extracellular space] <-> L Arabinitol [cytosol]. L arabinitol transport via passive diffusion, no gene assigned.
- Phosphoenolpyruvate [cytosol] + N-Acetyl-D-glucosamine [extracellular space] -> N-Acetyl-D-glucosamine 6-phosphate [cytosol] + Pyruvate [cytosol]. N-Acetyl-D-glucosamine transport via PEP:Pyr PTS, encoded by WP_054290400.1 and WP_054293595.1 and WP_054293596.1.
- Acetyl-cystine-bimane [cytosol] <-> Acetyl-cystine-bimane [extracellular space]. ACYSBMNt, no gene assigned.
- Adenosine [extracellular space] + H+ [extracellular space] -> Adenosine [cytosol] + H+ [cytosol]. Adenosine transport in via proton symport, encoded by WP_054295383.1.
- Putrescine [cytosol] + Agmatine [periplasm] <-> Agmatine [cytosol] + Putrescine [periplasm]. Agmatine/putrescine antiporter (periplasm), encoded by WP_054291458.1.
- ATP [cytosol] + H2O [cytosol] + L-Arabinose [extracellular space] -> ADP [cytosol] + L-Arabinose [cytosol] + H+ [cytosol] + Phosphate [cytosol]. L-arabinose transport via ABC system (EC 3.6.3.17), encoded by WP_054294221.1 or (WP_054291883.1 and WP_054294725.1 and WP_054296825.1).
- L-Arabinose [extracellular space] + H+ [extracellular space] <-> L-Arabinose [cytosol] + H+ [cytosol]. L-arabinose transport via proton symport, encoded by WP_054290746.1 or WP_054296913.1.
- L-Asparagine [extracellular space] + H+ [extracellular space] <-> L-Asparagine [cytosol] + H+ [cytosol]. L asparagine reversible transport via proton symport, encoded by WP_054293639.1.
- Beta-Alanine [extracellular space] + H+ [extracellular space] -> Beta-Alanine [cytosol] + H+ [cytosol]. Beta Alanine transport in via proton symport, encoded by WP_054291458.1.
- Bimane [cytosol] <-> Bimane [extracellular space]. BMNt, no gene assigned.
- ATP [cytosol] + H2O [cytosol] + Butanesulfonate [extracellular space] -> ADP [cytosol] + H+ [cytosol] + Phosphate [cytosol] + Butanesulfonate [cytosol]. Butanesulfonate transport via ABC system, encoded by WP_054287975.1 and WP_054289320.1 and WP_054296127.1.
- ATP [cytosol] + Calcium [cytosol] + H2O [cytosol] -> ADP [cytosol] + H+ [cytosol] + Phosphate [cytosol] + Calcium [extracellular space]. Calcium efflux  via ABC system (EC 3.6.3, 3.6.3.8), encoded by WP_054288525.1.
- Calcium [cytosol] + H+ [extracellular space] <-> H+ [cytosol] + Calcium [extracellular space]. Calcium transport inout via proton antiporter, encoded by WP_054291395.1.
- ATP [cytosol] + Cadmium [cytosol] + H2O [cytosol] -> ADP [cytosol] + H+ [cytosol] + Phosphate [cytosol] + Cadmium [extracellular space]. Cadmium transport out via ABC system (EC 3.6.3.46), encoded by WP_054291009.1.
- ATP [cytosol] + H2O [cytosol] + Choline [extracellular space] -> ADP [cytosol] + Choline [cytosol] + H+ [cytosol] + Phosphate [cytosol]. Choline transport via ABC system, encoded by (WP_054294023.1 and WP_054295129.1) or (WP_054295438.1 and WP_054295439.1 and WP_054295440.1 and WP_054297453.1).
- H+ [cytosol] + 2 Chloride [extracellular space] <-> 2 Chloride [cytosol] + H+ [extracellular space]. Chloride transport via proton antiport (2:1) (periplasm), no gene assigned.
- Co2+ [cytosol] <-> Co2+ [extracellular space]. Cobalt (Co+2) transport via diffusion (extracellular to cytoplasm), encoded by WP_054296466.1.
- ATP [cytosol] + H2O [cytosol] + L-Carnitine [extracellular space] -> ADP [cytosol] + L-Carnitine [cytosol] + H+ [cytosol] + Phosphate [cytosol]. L-carnitine transport via ABC system, encoded by (WP_054294023.1 and WP_054295129.1) or (WP_054295438.1 and WP_054295439.1 and WP_054295440.1 and WP_054297453.1).
- Cytosine [extracellular space] + H+ [extracellular space] -> Cytosine [cytosol] + H+ [cytosol]. Cytosine transport in via proton symport, encoded by WP_054289299.1 or WP_054290977.1 or WP_054295383.1 or WP_054297433.1.
- Ethanolamine [extracellular space] + H+ [extracellular space] -> Ethanolamine [cytosol] + H+ [cytosol]. Ethanolamine transport inout via proton symport, encoded by WP_054290039.1.
- ATP [cytosol] + H2O [cytosol] + Ethanesulfonate [extracellular space] -> ADP [cytosol] + H+ [cytosol] + Phosphate [cytosol] + Ethanesulfonate [cytosol]. Ethanesulfonate transport via ABC system, encoded by WP_054287975.1 and WP_054289320.1 and WP_054296127.1.
- ATP [cytosol] + H2O [cytosol] + Fe2+ [extracellular space] -> ADP [cytosol] + Fe2+ [cytosol] + H+ [cytosol] + Phosphate [cytosol]. Iron (II) transport via ABC system, encoded by WP_054289456.1 or (WP_054291270.1 and WP_083471853.1).
- ATP [cytosol] + H2O [cytosol] + Fe3+ [extracellular space] -> ADP [cytosol] + Fe3+ [cytosol] + H+ [cytosol] + Phosphate [cytosol]. Iron (III) transport via ABC system (EC 3.6.3.30), encoded by WP_054291270.1 and WP_083471853.1.
- H+ [extracellular space] + Folate [extracellular space] <-> H+ [cytosol] + Folate [cytosol]. Folate transport via proton simport, no gene assigned.
- Fumarate [extracellular space] + H+ [extracellular space] <-> Fumarate [cytosol] + H+ [cytosol]. Fumarate reversible transport via symport, encoded by WP_054294227.1 or WP_054295536.1.
- D-Galactose [extracellular space] + H+ [extracellular space] -> D-Galactose [cytosol] + H+ [cytosol]. D galactose transport in via proton symport, encoded by WP_054291704.1 or WP_054296521.1 or WP_054296913.1.
- Phosphoenolpyruvate [cytosol] + Galactitol [extracellular space] -> Galactitol 1-phosphate [cytosol] + Pyruvate [cytosol]. Galactitol transport via PEP:Pyr PTS, no gene assigned.
- ATP [cytosol] + H2O [cytosol] + D-Glucose [extracellular space] -> ADP [cytosol] + D-Glucose [cytosol] + H+ [cytosol] + Phosphate [cytosol]. D-glucose transport via ABC system (EC 3.6.3.17), encoded by WP_054288664.1 and WP_054288665.1 and WP_054288666.1.
- H+ [extracellular space] + D Gluconate [extracellular space] -> H+ [cytosol] + D Gluconate [cytosol]. D gluconate transport via proton symport, encoded by WP_054297285.1.
- D-Gluconate [extracellular space] + H+ [extracellular space] <-> D-Gluconate [cytosol] + H+ [cytosol]. D-gluconate transport via proton symport, reversible, encoded by WP_054297285.1.
- ATP [cytosol] + H2O [cytosol] + L-Glutamine [extracellular space] -> ADP [cytosol] + L-Glutamine [cytosol] + H+ [cytosol] + Phosphate [cytosol]. L-glutamine transport via ABC system (EC 3.6.3.21), encoded by WP_054289795.1 and WP_054289796.1 and WP_054289798.1 and WP_054295983.1.
- ATP [cytosol] + H2O [cytosol] + L-Glutamate [extracellular space] -> ADP [cytosol] + L-Glutamate [cytosol] + H+ [cytosol] + Phosphate [cytosol]. L-glutamate transport via ABC system (EC 3.6.3.21), encoded by WP_054289798.1 and WP_054293614.1.
- L-Glutamate [extracellular space] + H+ [extracellular space] <-> L-Glutamate [cytosol] + H+ [cytosol]. L glutamate transport via proton symport  reversible, encoded by WP_054295536.1.
- ATP [cytosol] + H2O [cytosol] + Glycine betaine [extracellular space] -> ADP [cytosol] + Glycine betaine [cytosol] + H+ [cytosol] + Phosphate [cytosol]. Glycine betaine transport via ABC system, encoded by (WP_054294023.1 and WP_054295129.1) or (WP_054287559.1 and WP_054287560.1 and WP_054296311.1) or (WP_054295438.1 and WP_054295439.1 and WP_054295440.1 and WP_054297453.1).
- Glycine betaine [extracellular space] + H+ [extracellular space] <-> Glycine betaine [cytosol] + H+ [cytosol]. Glycine betaine transport via proton symport, reversible, no gene assigned.
- Glycerol [extracellular space] -> Glycerol [cytosol]. Glycerol transport via uniport (facilitated diffusion), encoded by WP_054297471.1.
- H+ [periplasm] + Hexadecanoate (n-C16:0) [periplasm] -> H+ [cytosol] + Hexadecanoate (n-C16:0) [cytosol]. Hexadecanoate transport via proton symport, encoded by WP_054296481.1.
- ATP [cytosol] + H2O [cytosol] + Hexanesulfonate [extracellular space] -> ADP [cytosol] + H+ [cytosol] + Phosphate [cytosol] + Hexanesulfonate [cytosol]. Hexanesulfonate transport via ABC system, encoded by WP_054287975.1 and WP_054289320.1 and WP_054296127.1.
- H+ [extracellular space] + L-Histidine [extracellular space] <-> H+ [cytosol] + L-Histidine [cytosol]. L histidine reversible transport via proton symport, encoded by WP_054291458.1.
- H+ [extracellular space] + 4-Hydroxyphenylacetate [extracellular space] <-> H+ [cytosol] + 4-Hydroxyphenylacetate [cytosol]. Ydroxyphenylacetate transport in via proton symporter, encoded by WP_054289847.1.
- H+ [extracellular space] + Hydroquinone [extracellular space] <-> H+ [cytosol] + Hydroquinone [cytosol]. Hydroquinone transport inout via proton symport, no gene assigned.
- H+ [extracellular space] + Inosine [extracellular space] -> H+ [cytosol] + Inosine [cytosol]. Inosine transport in via proton symport, encoded by WP_054295383.1.
- H+ [extracellular space] + Myo-Inositol [extracellular space] <-> H+ [cytosol] + Myo-Inositol [cytosol]. Inositol transport in via proton symport, no gene assigned.
- ATP [cytosol] + H2O [cytosol] + Isethionate [extracellular space] -> ADP [cytosol] + H+ [cytosol] + Phosphate [cytosol] + Isethionate [cytosol]. Isethionate transport via ABC system, encoded by WP_054287975.1 and WP_054289320.1 and WP_054296127.1.
- ATP [cytosol] + H2O [cytosol] + Lactose [extracellular space] -> ADP [cytosol] + H+ [cytosol] + Lactose [cytosol] + Phosphate [cytosol]. Lactose transport via ABC system (import), encoded by WP_054294097.1 and WP_054294098.1 and WP_054297276.1.
- ATP [cytosol] + H2O [cytosol] + L-Leucine [extracellular space] -> ADP [cytosol] + H+ [cytosol] + L-Leucine [cytosol] + Phosphate [cytosol]. L-leucine transport via ABC system, encoded by WP_054294362.1 and WP_054294363.1 and WP_054294365.1 and WP_054294366.1 and WP_083471806.1.
- L-Leucine [periplasm] + Sodium [periplasm] <-> L-Leucine [cytosol] + Sodium [cytosol]. L-leucine transport in via sodium symport, no gene assigned.
- L-Lactate [cytosol] + H+ [extracellular space] -> H+ [cytosol] + L-Lactate [extracellular space]. L LACt3, encoded by WP_054293974.1.
- L-Lysine [cytosol] + H+ [extracellular space] -> H+ [cytosol] + L-Lysine [extracellular space]. L lysine transport out via proton antiport reversible, encoded by WP_054293177.1.
- H+ [extracellular space] + L-Malate [extracellular space] <-> H+ [cytosol] + L-Malate [cytosol]. L malate reversible transport via proton symport, encoded by WP_054294227.1 or WP_054295536.1.
- L-Malate [extracellular space] + Sodium [extracellular space] -> L-Malate [periplasm] + Sodium [periplasm]. Na+/malate symporter, no gene assigned.
- ATP [cytosol] + H2O [cytosol] + Maltose [extracellular space] -> ADP [cytosol] + H+ [cytosol] + Maltose [cytosol] + Phosphate [cytosol]. Maltose transport via ABC system (EC 3.6.3.19), encoded by (WP_054288664.1 and WP_054288665.1 and WP_054288666.1) or (WP_054289709.1 and WP_054292548.1 and WP_054297056.1).
- ATP [cytosol] + H2O [cytosol] + Maltoheptaose [extracellular space] -> ADP [cytosol] + H+ [cytosol] + Maltoheptaose [cytosol] + Phosphate [cytosol]. MALTHPabc, encoded by WP_054288664.1 and WP_054288665.1 and WP_054288666.1.
- ATP [cytosol] + H2O [cytosol] + Mannotetraose [extracellular space] -> ADP [cytosol] + H+ [cytosol] + Phosphate [cytosol] + Mannotetraose [cytosol]. Mannotetraose transport via ABC transporter, no gene assigned.
- ATP [cytosol] + H2O [cytosol] + L-Methionine [extracellular space] -> ADP [cytosol] + H+ [cytosol] + L-Methionine [cytosol] + Phosphate [cytosol]. L-methionine transport via ABC system, encoded by WP_054293709.1 and WP_054293710.1 and WP_054293711.1.
- Magnesium [extracellular space] -> Magnesium [cytosol]. Magnesium transport in/out via permease (no H+), encoded by WP_054288656.1 or WP_054293467.1 or WP_054296466.1.
- H+ [extracellular space] + Mn2+ [extracellular space] -> H+ [cytosol] + Mn2+ [cytosol]. Manganese transport in via proton symport, encoded by WP_054292396.1.
- ATP [cytosol] + H2O [cytosol] + Methanesulfonate [extracellular space] -> ADP [cytosol] + H+ [cytosol] + Methanesulfonate [cytosol] + Phosphate [cytosol]. Methanesulfonate transport via ABC system, encoded by WP_054287975.1 and WP_054289320.1 and WP_054296127.1.
- Sodium [cytosol] + 2 H+ [extracellular space] -> 2 H+ [cytosol] + Sodium [extracellular space]. Sodium proton antiporter (H:NA is 2), encoded by WP_054287792.1.
- H+ [periplasm] + Undecaprenyl diphosphate galactose-rhamnose-mannose-abequose-acetyl [cytosol] -> H+ [cytosol] + Undecaprenyl diphosphate galactose-rhamnose-mannose-abequose-acetyl [periplasm]. O-antigen unit (O5) translocase, no gene assigned.
- Undecaprenyl diphosphate galactose-rhamnose-mannose-abequose-acetyl [periplasm] -> Undecaprenyl diphosphate galactose-rhamnose-mannose-abequose-acetyl [extracellular space]. O-antigen unit (O5) translocase, no gene assigned.
- Phthiocerol dimycocerosate A (Mtb) [cytosol] -> Phthiocerol dimycocerosate A (Mtb) [extracellular space]. Pdima translocase, encoded by WP_083471556.1.
- H+ [extracellular space] + L-Phenylalanine [extracellular space] <-> H+ [cytosol] + L-Phenylalanine [cytosol]. L phenylalanine reversible transport via proton symport, encoded by WP_054291458.1.
- ATP [cytosol] + H2O [cytosol] + Phosphate [extracellular space] -> ADP [cytosol] + H+ [cytosol] + 2 Phosphate [cytosol]. Phosphate transport via ABC system (EC 3.6.3.27), encoded by WP_054296036.1.
- Phenol phthiocerol dimycocerosate (Mtb) [cytosol] -> Phenol phthiocerol dimycocerosate (Mtb) [extracellular space]. Ppdima translocase, encoded by WP_083471556.1.
- ATP [cytosol] + H2O [cytosol] + L-Proline [extracellular space] -> ADP [cytosol] + H+ [cytosol] + Phosphate [cytosol] + L-Proline [cytosol]. L-proline transport via ABC system, encoded by (WP_054294023.1 and WP_054295129.1) or (WP_054287559.1 and WP_054287560.1 and WP_054296311.1) or (WP_054295438.1 and WP_054295439.1 and WP_054295440.1 and WP_054297453.1).
- H+ [extracellular space] + Raffinose [extracellular space] -> H+ [cytosol] + Raffinose [cytosol]. Raffinose transport in via proton symport, no gene assigned.
- ATP [cytosol] + H2O [cytosol] + D-Ribose [extracellular space] -> ADP [cytosol] + H+ [cytosol] + Phosphate [cytosol] + D-Ribose [cytosol]. D-ribose transport via ABC system (EC 3.6.3.17), encoded by WP_054288664.1 and WP_054288665.1 and WP_054288666.1.
- H+ [extracellular space] + Shikimate [extracellular space] <-> H+ [cytosol] + Shikimate [cytosol]. SKMt2, encoded by WP_054296986.1.
- Sulfur [extracellular space] <-> Sulfur [cytosol]. Sulfur diffusion, spontaneous (no gene).
- ATP [cytosol] + H2O [cytosol] + Sulfoacetate [extracellular space] -> ADP [cytosol] + H+ [cytosol] + Phosphate [cytosol] + Sulfoacetate [cytosol]. Sulfoacetate transport via ABC system, encoded by WP_054287975.1 and WP_054289320.1 and WP_054296127.1.
- Succinate [cytosol] + L-tartrate [extracellular space] <-> L-tartrate [cytosol] + Succinate [extracellular space]. Tartrate/succinate antiporter, encoded by WP_054289847.1.
- ATP [cytosol] + H2O [cytosol] + Taurine [extracellular space] -> ADP [cytosol] + H+ [cytosol] + Phosphate [cytosol] + Taurine [cytosol]. Taurine transport via ABC system (EC 3.6.3.36), encoded by (WP_054287975.1 and WP_054289320.1 and WP_054296127.1) or (WP_054289232.1 and WP_054289233.1 and WP_054292608.1).
- H+ [extracellular space] + L-Threonine [extracellular space] <-> H+ [cytosol] + L-Threonine [cytosol]. L threonine reversible transport via proton symport, encoded by WP_083471461.1.
- ATP [cytosol] + H2O [cytosol] + Trehalose [extracellular space] -> ADP [cytosol] + H+ [cytosol] + Phosphate [cytosol] + Trehalose [cytosol]. Trehalose  transport via ABC system, encoded by WP_054288664.1 and WP_054288665.1 and WP_054288666.1.
- H+ [extracellular space] + L-Tryptophan [extracellular space] <-> H+ [cytosol] + L-Tryptophan [cytosol]. L tryptophan reversible transport via proton symport, encoded by WP_054291458.1.
- H+ [extracellular space] + L-Tyrosine [extracellular space] <-> H+ [cytosol] + L-Tyrosine [cytosol]. L tyrosine reversible transport via proton symport, encoded by WP_054291458.1.
- H+ [extracellular space] + Uracil [extracellular space] -> H+ [cytosol] + Uracil [cytosol]. Uracil transport in via proton symport, encoded by WP_054289969.1 or WP_054294761.1 or WP_083472485.1.
- H+ [extracellular space] + Urate [extracellular space] <-> H+ [cytosol] + Urate [cytosol]. Urate permease, encoded by WP_083472684.1.
- H+ [extracellular space] + Xanthine [extracellular space] -> H+ [cytosol] + Xanthine [cytosol]. Xanthine transport in via proton symport, encoded by WP_083472684.1.
- ATP [cytosol] + H2O [cytosol] + D-Xylose [extracellular space] -> ADP [cytosol] + H+ [cytosol] + Phosphate [cytosol] + D-Xylose [cytosol]. D-xylose transport via ABC system, encoded by (WP_054288664.1 and WP_054288665.1 and WP_054288666.1) or (WP_054292689.1 and WP_054294806.1 and WP_054297090.1).
- H+ [extracellular space] + D-Xylose [extracellular space] -> H+ [cytosol] + D-Xylose [cytosol]. D-xylose transport in via proton symport, encoded by WP_054296913.1.
- Cadmium [cytosol] + H+ [extracellular space] + Potassium [extracellular space] -> H+ [cytosol] + Potassium [cytosol] + Cadmium [extracellular space]. Cadminum transport out via antiport, encoded by WP_054295227.1.
- Potassium [cytosol] + Sodium [extracellular space] -> Sodium [cytosol] + Potassium [extracellular space]. NAKtr, encoded by WP_054290728.1.
- ATP [cytosol] + H2O [cytosol] + Potassium [extracellular space] -> ADP [cytosol] + H+ [cytosol] + Potassium [cytosol] + Phosphate [cytosol]. Potassium ABC transporter (EC 3.6.3.12), encoded by WP_054294965.1 and WP_054294966.1 and WP_054294967.1.
- Zinc [cytosol] + H+ [extracellular space] + Potassium [extracellular space] -> H+ [cytosol] + Potassium [cytosol] + Zinc [extracellular space]. Zinc transport out via antiport, encoded by WP_054295227.1.
- Citrate [extracellular space] + H+ [extracellular space] + Zinc [extracellular space] -> Citrate [cytosol] + H+ [cytosol] + Zinc [cytosol]. Citrate transport in via Zn complex, no gene assigned.
- ATP [cytosol] + H2O [cytosol] + Cu2+ [extracellular space] -> ADP [cytosol] + Cu2+ [cytosol] + H+ [cytosol] + Phosphate [cytosol]. Copper transport via ABC system (EC 3.6.3.4), encoded by WP_083472818.1.
- ATP [cytosol] + Cu2+ [cytosol] + H2O [cytosol] -> ADP [cytosol] + H+ [cytosol] + Phosphate [cytosol] + Cu2+ [extracellular space]. Copper export via ATPase (EC 3.6.3.4), encoded by WP_054287546.1 or WP_054292766.1 or WP_083472818.1.

Genes: WP_054290400.1, WP_054293595.1, WP_054293596.1, WP_054295383.1, WP_054291458.1, WP_054294221.1, WP_054291883.1, WP_054294725.1, WP_054296825.1, WP_054290746.1, WP_054296913.1, WP_054293639.1, WP_054287975.1, WP_054289320.1, WP_054296127.1, WP_054288525.1, WP_054291395.1, WP_054291009.1, WP_054295227.1, WP_054294023.1, WP_054295129.1, WP_054295438.1, WP_054295439.1, WP_054295440.1, WP_054297453.1, WP_054296466.1, WP_054289299.1, WP_054290977.1, WP_054297433.1, WP_083472818.1, WP_054287546.1, WP_054292766.1, WP_054290039.1, WP_054289456.1, WP_054291270.1, WP_083471853.1, WP_054294227.1, WP_054295536.1, WP_054291704.1, WP_054296521.1, WP_054288664.1, WP_054288665.1, WP_054288666.1, WP_054297285.1, WP_054289795.1, WP_054289796.1, WP_054289798.1, WP_054295983.1, WP_054293614.1, WP_054287559.1, WP_054287560.1, WP_054296311.1, WP_054297471.1, WP_054296481.1, WP_054289847.1, WP_054294965.1, WP_054294966.1, WP_054294967.1, WP_054294097.1, WP_054294098.1, WP_054297276.1, WP_054294362.1, WP_054294363.1, WP_054294365.1, WP_054294366.1, WP_083471806.1, WP_054293974.1, WP_054293177.1, WP_054289709.1, WP_054292548.1, WP_054297056.1, WP_054293709.1, WP_054293710.1, WP_054293711.1, WP_054288656.1, WP_054293467.1, WP_054292396.1, WP_054290728.1, WP_054287792.1, WP_083471556.1, WP_054296036.1, WP_054296986.1, WP_054289232.1, WP_054289233.1, WP_054292608.1, WP_083471461.1, WP_054289969.1, WP_054294761.1, WP_083472485.1, WP_083472684.1, WP_054292689.1, WP_054294806.1, WP_054297090.1